L-tryptophan degradation VI (via tryptamine)

Organism: Zea mays HP301
Source: MaizeGDB_E2P2_HP301 E2P2 pathway table (computationally predicted pathway/genome database)

Identifier: PWY-3181
Pathway class: Alkaloid Biosynthesis; Nitrogen-Containing Secondary Compound Biosynthesis; L-tryptophan Degradation
Linked pathways: tryptamine -> tryptamine + secologanin <=> 3-α(S)-strictosidine + H2O
Evidence in the reference record: experimental
References: PMID 4036551

Summary (from the reference record of this pathway):
Tryptamine is an important molecule in eukaryotes. In mammals, tryptamine is an endogenous neuroactive metabolite of tryptophan, with behavioral, physiological and pharmacological effects [PMID 8098507]. In plants, tryptamine is a merging point of primary and secondary metabolism. Tryptamine, which is derived from tryptophan by the action of tryptophan decarboxylase, provides the indole unit of monoterpenoid-indole and derived alkaloids, many of which are psychoactive [PMID 8868227, 9490777]. Tryptophan decarboxylase has been cloned from Catharanthus roseus, and overexpressed in Nicotiana tabacum; it resulted in high tryptamine levels, and resistance to whitefly [PMID 12228625]. The pathway is widely spread in plants and fungi [PMID 8868227], but little information is available about tryptamine in bacterial metabolism. Mitoma and Udenfriend [PMID 14423022] have demonstrated that strains of Streptococcus faecalis possess tryptophan decarboxylase activity, transforming tryptophan to tryptamine. However, since their enzyme preparation also had tyrosine and phenylalanine decarboxylase activity, and taking into account the very high Km that enzyme had for tryptophan (13 mM), they were not sure whether tryptophan decarboxylation in that organism was a result of a distinct enzyme or an activity of aromatic L-amino acid decarboxylase (EC 4.1.1.28). Perley and Stowe [PMID 4960870] demonstrated production of tryptamine from tryptophan by Bacillus cereus strain KVT. The enzyme required pyridoxal phosphate as a cofactor, and had an optimum pH of 8.0. Buki et al [PMID 4036551] isolated and partially purified a tryptophan decarboxylase from another Bacillus strain. Nakazawa et al detected an aromatic L-amino acid decarboxylase in several bacterial species, which was highly active against tryptophan, forming tryptamine [PMID 4441405]. The highest activity was detected in several Micrococcus species. The carboxylase was produced constitutively, but was repressed by high concentrations of tryptamine. It has been suggested that the soil bacterium Azospirillum brasilense, which lives in association with the roots of grasses and cereals, possesses a pathway for the production of IAA from tryptophan via tryptamine [PMID 11129057]. The organism was able to convert tryptamine, which was added to the growth medium, to IAA, but no enzyme has been identified.

Steps:
1. L-tryptophan + H+ => tryptamine + CO2 (EC 4.1.1.28, 4.1.1.105; AROMATIC-L-AMINO-ACID-DECARBOXYLASE-RXN)
   no enzyme is linked to this step in the database
2. tryptamine + H2O + dioxygen => ammonium + (indol-3-yl)acetaldehyde + hydrogen peroxide (EC 1.4.3.4; RXN-1401)
   no enzyme is linked to this step in the database
3. (indol-3-yl)acetaldehyde + dioxygen + H2O => H+ + (indol-3-yl)acetate + hydrogen peroxide (EC 1.2.3.7; INDOLE-3-ACETALDEHYDE-OXIDASE-RXN)
   enzyme: indole-3-acetaldehyde oxidase, encoded by Zm00027ab060800, Zm00027ab060810, Zm00027ab060850, Zm00027ab060860, Zm00027ab107460, Zm00027ab148850, Zm00027ab217050, Zm00027ab294930, Zm00027ab305570, Zm00027ab309790

Genes (10): Zm00027ab060800, Zm00027ab060810, Zm00027ab060850, Zm00027ab060860, Zm00027ab107460, Zm00027ab148850, Zm00027ab217050, Zm00027ab294930, Zm00027ab305570, Zm00027ab309790
